Pathway: Base excision repair - Moraxella ovis
KEGG pathway moi03410
Organism: Moraxella ovis (Prokaryotes > Bacteria > other Gammaproteobacteria > Moraxella)
Genes are placed on KEGG's reference pathway by orthology. The organism may not use every step.
Class: Genetic Information Processing > Replication and repair

Base excision repair (BER) is the predominant DNA damage repair pathway for the processing of small base lesions, derived from oxidation and alkylation damages. BER is normally defined as DNA repair initiated by lesion-specific DNA glycosylases and completed by either of the two sub-pathways: short-patch BER where only one nucleotide is replaced and long-patch BER where 2-13 nucleotides are replaced. Each sub-pathway of BER relies on the formation of protein complexes that assemble at the site of the DNA lesion and facilitate repair in a coordinated fashion. This process of complex formation appears to provide an increase in specificity and efficiency to the BER pathway, thereby facilitating the maintenance of genome integrity by preventing the accumulation of highly toxic repair intermediates.

Genes
* MOVS_03870: endonuclease III [K10773; EC 3.2.2.-, 4.2.99.18]
* MOVS_06050: uracil-DNA glycosylase [K03648; EC 3.2.2.27]
* MOVS_01830: hypothetical protein [K03575; EC 3.2.2.31]
* MOVS_00775: 5-hydroxymethyluracil DNA glycosylase [K10563; EC 3.2.2.23, 4.2.99.18]
* MOVS_03080: hypothetical protein [K01246; EC 3.2.2.20]
* MOVS_05465: exodeoxyribonuclease III [K01142; EC 3.1.11.2]
* MOVS_06675: DNA-(apurinic or apyrimidinic site) lyase [K01142; EC 3.1.11.2]
* MOVS_08895: DNA polymerase I [K02335; EC 2.7.7.7]
* MOVS_03560: recombinase RecJ [K07462; EC 3.1.-.-]
* ligA (MOVS_00590): NAD-dependent DNA ligase LigA [K01972; EC 6.5.1.2]
